# Cutin, suberine and wax biosynthesis - Asparagus officinalis (garden asparagus)
KEGG pathway aof00073
Organism: Asparagus officinalis (garden asparagus) (Eukaryotes > Plants > Monocots > Asparagus family)
Genes are placed on KEGG's reference pathway by orthology. The organism may not use every step.
Only part of this genome's gene assignments is listed here.
Class: Metabolism > Lipid metabolism

## Reactions
* Long-chain aldehyde => Alkane. Long-chain aldehyde <=> Alkane + CO (R09466, EC 4.1.99.5). Catalysed by aldehyde decarbonylase: 109824901, 109825477, 109832741, 109836409, 109840511, 109841305, 109845087, 109849475, 109851020.
* Long-chain acyl-CoA + Primary alcohol => Wax ester. Long-chain acyl-CoA + Long-chain alcohol <=> CoA + Wax ester (R13459, EC 2.3.1.75). Catalysed by long-chain-alcohol O-fatty-acyltransferase: 109838443.
* Hexadecanoic acid => 16-Hydroxypalmitate. Hexadecanoic acid + [Reduced NADPH---hemoprotein reductase] + Oxygen <=> 16-Hydroxypalmitate + [Oxidized NADPH---hemoprotein reductase] + H2O (R09451, EC 1.14.14.80, 1.14.-.-). Catalysed by fatty acid omega-hydroxylase: 109837174; long-chain fatty acid omega-monooxygenase: 109833859.
* Feruloyl-CoA + 16-Hydroxypalmitate => 16-Feruloyloxypalmitate. Feruloyl-CoA + 16-Hydroxypalmitate <=> CoA + 16-Feruloyloxypalmitate (R09106, EC 2.3.1.188). Catalysed by omega-hydroxypalmitate O-feruloyl transferase: 109830630, 109838829.
* 16-Hydroxypalmitate <=> 16-Oxopalmitate (R09448, EC 1.1.-.-). Catalysed by fatty acid omega-hydroxy dehydrogenase: 109819749, 109835397.
* 16-Hydroxypalmitate => 10,16-Dihydroxyhexadecanoic acid. 16-Hydroxypalmitate + NADPH + Oxygen + H+ <=> 10,16-Dihydroxyhexadecanoic acid + NADP+ + H2O (R09460, EC 1.14.-.-). Catalysed by cytochrome P450 family 77 subfamily A: 109824086.
* (9Z)-Octadecenoic acid => 18-Hydroxyoleate. (9Z)-Octadecenoic acid + [Reduced NADPH---hemoprotein reductase] + Oxygen <=> 18-Hydroxyoleate + [Oxidized NADPH---hemoprotein reductase] + H2O (R09452, EC 1.14.14.80). Catalysed by long-chain fatty acid omega-monooxygenase: 109829536, 109849308; long-chain fatty acid omega-monooxygenase: 109833859.
* 18-Hydroxyoleate <=> 18-Oxooleate (R09455, EC 1.1.-.-). Catalysed by fatty acid omega-hydroxy dehydrogenase: 109819749, 109835397.
* 18-Hydroxyoleate => 9,10-Epoxy-18-hydroxystearate. 18-Hydroxyoleate + Lipid hydroperoxide <=> 9,10-Epoxy-18-hydroxystearate + Alcohol (R09463, EC 1.11.2.3). Catalysed by peroxygenase: 109826923, 109833775, 109839705, 109839706, 109845730.
* Docosanoic acid => 22-Hydroxydocosanoate. Docosanoic acid + NADPH + Oxygen + H+ <=> 22-Hydroxydocosanoate + NADP+ + H2O (R09454, EC 1.14.-.-). Catalysed by fatty acid omega-hydroxylase: 109839587.
* 22-Hydroxydocosanoate <=> 22-Oxodocosanoate (R09456, EC 1.1.-.-). Catalysed by fatty acid omega-hydroxy dehydrogenase: 109819749, 109835397.
* (9Z)-Octadecenoic acid => 9,10-Epoxystearate. (9Z)-Octadecenoic acid + Lipid hydroperoxide <=> 9,10-Epoxystearate + Alcohol (R09462, EC 1.11.2.3). Catalysed by peroxygenase: 109826923, 109833775, 109839705, 109839706, 109845730.
* Long-chain acyl-CoA <=> Wax ester (R09474, EC 2.3.1.20). Catalysed by diacylglycerol/phytol O-acyltransferase: 109831787, 109837354.
* Long-chain acyl-CoA => Long-chain alcohol. Long-chain acyl-CoA + 2 NADPH + 2 H+ <=> Long-chain alcohol + 2 NADP+ + CoA (R10104, EC 1.2.1.84). Catalysed by alcohol-forming fatty acyl-CoA reductase: 109822718, 109826956, 109836005, 109837696.
